MapMan bin: Protein modification > glycosylation > N-linked glycosylation > oligosaccharyl transferase (OST) complex > component OST2
Species: Pisum sativum
Database: MapMan bin assignment (PLAZA 5.0)
Identifier: 18.1.1.5.2
Parent bin: Protein modification > glycosylation > N-linked glycosylation > oligosaccharyl transferase (OST) complex

Genes assigned to this bin (2):
- Psat2g139040
- Psat5g213400
